C5-Branched dibasic acid metabolism - Pollutimonas thiosulfatoxidans
KEGG pathway pus00660
Organism: Pollutimonas thiosulfatoxidans (Prokaryotes > Bacteria > Betaproteobacteria > Pollutimonas)
Genes are placed on KEGG's reference pathway by orthology. The organism may not use every step.
Only part of this genome's gene assignments is listed here.
Class: Metabolism > Carbohydrate metabolism

[Isoleucine biosynthesis, pyruvate => 2-oxobutanoate (module M00535, partly present)]
1) Pyruvate => (R)-2-Methylmalate. Reaction R07399.
2) (R)-2-Methylmalate <=> 2-Methylmaleate. (R)-2-Methylmalate <=> 2-Methylmaleate + H2O (R03896, EC 4.2.1.35). Catalysed by 3-isopropylmalate/(R)-2-methylmalate dehydratase large subunit: leuC (CKA81_05060); 3-isopropylmalate/(R)-2-methylmalate dehydratase small subunit: leuD (CKA81_05065).
3) 2-Methylmaleate <=> D-erythro-3-Methylmalate. 2-Methylmaleate + H2O <=> D-erythro-3-Methylmalate (R03898, EC 4.2.1.35). Catalysed by 3-isopropylmalate/(R)-2-methylmalate dehydratase large subunit: leuC; 3-isopropylmalate/(R)-2-methylmalate dehydratase small subunit: leuD.
4) D-erythro-3-Methylmalate <=> 2-Oxobutanoate. 2-Oxobutanoate + CO2 + NADH + H+ <=> D-erythro-3-Methylmalate + NAD+ (R00994, EC 1.1.1.85). Catalysed by 3-isopropylmalate dehydrogenase: leuB (CKA81_05070).

[Further reactions]
Pyruvate => (S)-2-Acetolactate. (S)-2-Acetolactate + CO2 <=> 2 Pyruvate (R00226, EC 2.2.1.6). Catalysed by acetolactate synthase I/III small subunit: CKA81_01780.
Itaconate <=> Itaconyl-CoA. ATP + Itaconate + CoA <=> ADP + Orthophosphate + Itaconyl-CoA (R02404, EC 6.2.1.5). Catalysed by succinyl-CoA synthetase alpha subunit: CKA81_06550; succinyl-CoA synthetase beta subunit: CKA81_06555.
(3S)-Citramalyl-CoA <=> Itaconyl-CoA. (3S)-Citramalyl-CoA <=> Itaconyl-CoA + H2O (R02491, EC 4.2.1.56). Catalysed by itaconyl-CoA hydratase / mesaconyl-C4 CoA hydratase: CKA81_09520.
